AMP biosynthesis via de novo pathway in Belliella baltica DSM 15883

Class: Purine metabolism. Proteins placed by automatic annotation (unreviewed entries).

Sub-pathway: AMP from IMP
Step 1 of 2: adenylosuccinate synthase (EC 6.3.4.4). Genes: purA (Belba_1939, I3Z5K2)
  IMP + L-aspartate + GTP = N(6)-(1,2-dicarboxyethyl)-AMP + GDP + phosphate + 2 H(+) [RHEA:15753]
Step 2 of 2: adenylosuccinate lyase (EC 4.3.2.2). Genes: Belba_3673 (I3ZA96)
  (2S)-2-[5-amino-1-(5-phospho-beta-D-ribosyl)imidazole-4-carboxamido]succinate = 5-amino-1-(5-phospho-beta-D-ribosyl)imidazole-4-carboxamide + fumarate [RHEA:23920]
  N(6)-(1,2-dicarboxyethyl)-AMP = fumarate + AMP [RHEA:16853]
